One subsystem of Psteckii (Penicillium-GEMs), a genome-scale metabolic model of Penicillium steckii: 3 reactions and 5 genes.
The model file names no subsystems; reactions are grouped by the subsystem or pathway that their identifiers have in BiGG, VMH, KEGG or MetaCyc, so a group may be only a fragment of its pathway.

1. no name ENZRXN-1601
   H2O + agmatine → urea + putrescine  (CCO-CYTOSOL)
   Genes: PENSP13T00000009483 or PENSP13T00000000622 or PENSP13T00000007018

2. no name ENZRXN0-5301
   ATP + L-glutamate + putrescine → gamma-glutamyl-L-putrescine + H+ + phosphate + ADP  (CCO-CYTOSOL)
   Genes: PENSP13T00000007522

3. no name ENZRXN-11889
   4-aminobutanal + H2O + NAD+ → 4-aminobutanoate + 2 H+ + NADH  (CCO-CYTOSOL)
   Genes: PENSP13T00000001335

Genes: PENSP13T00000007522, PENSP13T00000009483, PENSP13T00000000622, PENSP13T00000007018, PENSP13T00000001335

Subsystem: superpathway of L-arginine, putrescine, and 4-aminobutanoate degradation